# Pantothenate and CoA biosynthesis - Polystyrenella longa
KEGG pathway plon00770
Organism: Polystyrenella longa (Prokaryotes > Bacteria > Planctomycetota > Polystyrenella)
The steps and any description are KEGG's general ones. This genome's genes are matched to them by orthology.
Only part of this genome's gene assignments is listed here.
Class: Metabolism > Metabolism of cofactors and vitamins

## Coenzyme A biosynthesis, pantothenate => CoA (module M00120, complete in this genome)
Step 1: Pantothenate => D-4'-Phosphopantothenate. ATP + Pantothenate <=> ADP + D-4'-Phosphopantothenate (R03018, EC 2.7.1.33). Catalysed by type III pantothenate kinase: coaX (Pla110_00170).
Step 2: D-4'-Phosphopantothenate => (R)-4'-Phosphopantothenoyl-L-cysteine. CTP + D-4'-Phosphopantothenate + L-Cysteine <=> CMP + Diphosphate + (R)-4'-Phosphopantothenoyl-L-cysteine (R04231, EC 6.3.2.5). Catalysed by phosphopantothenoylcysteine decarboxylase / phosphopantothenate---cysteine ligase: coaBC_1 (Pla110_15500).
Step 3: (R)-4'-Phosphopantothenoyl-L-cysteine => Pantetheine 4'-phosphate. (R)-4'-Phosphopantothenoyl-L-cysteine <=> Pantetheine 4'-phosphate + CO2 (R03269, EC 4.1.1.36). Catalysed by phosphopantothenoylcysteine decarboxylase / phosphopantothenate---cysteine ligase: coaBC_1.
Step 4: Pantetheine 4'-phosphate <=> Dephospho-CoA. ATP + Pantetheine 4'-phosphate <=> Diphosphate + Dephospho-CoA (R03035, EC 2.7.7.3). Catalysed by pantetheine-phosphate adenylyltransferase: coaD (Pla110_27800).
Step 5: Dephospho-CoA => CoA. ATP + Dephospho-CoA <=> ADP + CoA (R00130, EC 2.7.1.24). Catalysed by dephospho-CoA kinase: coaE (Pla110_32680).

## Pantothenate biosynthesis, valine/L-aspartate => pantothenate (module M00119, partly present)
Step 1: L-Valine <=> 3-Methyl-2-oxobutanoic acid. L-Valine + 2-Oxoglutarate <=> 3-Methyl-2-oxobutanoic acid + L-Glutamate (R01214, EC 2.6.1.42). Catalysed by branched-chain amino acid aminotransferase: ilvE_1 (Pla110_26500), ilvE_2 (Pla110_46100).
Step 2: 3-Methyl-2-oxobutanoic acid => 2-Dehydropantoate. 5,10-Methylenetetrahydrofolate + 3-Methyl-2-oxobutanoic acid + H2O <=> Tetrahydrofolate + 2-Dehydropantoate (R01226, EC 2.1.2.11). Catalysed by 3-methyl-2-oxobutanoate hydroxymethyltransferase: panB (Pla110_34630).
Step 3: 2-Dehydropantoate <=> (R)-Pantoate. Reaction R02472.
Step 4: New starting compound: L-Aspartate => beta-Alanine. L-Aspartate <=> beta-Alanine + CO2 (R00489, EC 4.1.1.11). Catalysed by aspartate 1-decarboxylase: panD (Pla110_29980).
Step 5: (R)-Pantoate + beta-Alanine => Pantothenate. ATP + (R)-Pantoate + beta-Alanine <=> AMP + Diphosphate + Pantothenate (R02473, EC 6.3.2.1). Catalysed by pantoate--beta-alanine ligase: panC (Pla110_12540).

## Further reactions
- 3-Aminopropanal => beta-Alanine. 3-Aminopropanal + NAD+ + H2O <=> beta-Alanine + NADH + H+ (R00904, EC 1.2.1.3). Catalysed by aldehyde dehydrogenase (NAD+): puuC (Pla110_26300).
- Pantetheine 4'-phosphate <=> Dephospho-CoA. Dephospho-CoA + H2O <=> Pantetheine 4'-phosphate + AMP (R03036, EC 3.6.1.9). Catalysed by nucleoside triphosphate diphosphatase: mazG (Pla110_02100).
- CoA + Apo-[acyl-carrier protein] => Acyl-carrier protein + Adenosine 3',5'-bisphosphate. CoA + Apo-[acyl-carrier protein] <=> Adenosine 3',5'-bisphosphate + Acyl-carrier protein (R01625, EC 2.7.8.7). Catalysed by holo-[acyl-carrier protein] synthase: acpS (Pla110_22840).
- Pyruvate => (S)-2-Acetolactate. (S)-2-Acetolactate + CO2 <=> 2 Pyruvate (R00226, EC 2.2.1.6). Catalysed by acetolactate synthase I/II/III large subunit: ilvB (Pla110_08690); acetolactate synthase I/III small subunit: ilvH (Pla110_38980).
- (S)-2-Acetolactate => (R)-2,3-Dihydroxy-3-methylbutanoate. (R)-2,3-Dihydroxy-3-methylbutanoate + NADP+ <=> (S)-2-Acetolactate + NADPH + H+ (R04439, EC 1.1.1.86). Catalysed by ketol-acid reductoisomerase: ilvC (Pla110_30060).
- (R)-2,3-Dihydroxy-3-methylbutanoate => 3-Methyl-2-oxobutanoic acid. (R)-2,3-Dihydroxy-3-methylbutanoate <=> 3-Methyl-2-oxobutanoic acid + H2O (R04441, EC 4.2.1.9). Catalysed by dihydroxy-acid dehydratase: ilvD_1 (Pla110_24260), ilvD_2 (Pla110_39490).
- Pantetheine => Pantetheine 4'-phosphate. ATP + Pantetheine <=> ADP + Pantetheine 4'-phosphate (R02971, EC 2.7.1.33). Catalysed by type III pantothenate kinase: coaX.
- N-((R)-Pantothenoyl)-L-cysteine => (R)-4'-Phosphopantothenoyl-L-cysteine. ATP + N-((R)-Pantothenoyl)-L-cysteine <=> ADP + (R)-4'-Phosphopantothenoyl-L-cysteine (R04391, EC 2.7.1.33). Catalysed by type III pantothenate kinase: coaX.

## Modules complete in this genome
- Valine/isoleucine biosynthesis, pyruvate => valine / 2-oxobutanoate => isoleucine (M00019)
- Coenzyme A biosynthesis, pantothenate => CoA (M00120)
